Aminoacyl-tRNA biosynthesis - Glutamicibacter mysorens
KEGG pathway gmy00970
Organism: Glutamicibacter mysorens (Prokaryotes > Bacteria > Actinomycetota > Glutamicibacter)
Projected from a reference pathway through KEGG orthologs, so not all of it need apply to this organism.
Class: Genetic Information Processing > Translation

## Reactions
- L-Tyrosine => L-Tyrosyl-tRNA(Tyr). ATP + L-Tyrosine + tRNA(Tyr) <=> AMP + Diphosphate + L-Tyrosyl-tRNA(Tyr) (R02918, EC 6.1.1.1). Catalysed by tyrosyl-tRNA synthetase: tyrS (XH9_02960).
- L-Alanine => L-Alanyl-tRNA. ATP + L-Alanine + tRNA(Ala) <=> AMP + Diphosphate + L-Alanyl-tRNA (R03038, EC 6.1.1.7). Catalysed by alanyl-tRNA synthetase: alaS (XH9_17290).
- L-Arginine => L-Arginyl-tRNA(Arg). ATP + L-Arginine + tRNA(Arg) <=> AMP + Diphosphate + L-Arginyl-tRNA(Arg) (R03646, EC 6.1.1.19). Catalysed by arginyl-tRNA synthetase: argS (XH9_02470).
- L-Asparaginyl-tRNA(Asn) => L-Aspartyl-tRNA(Asn). L-Asparaginyl-tRNA(Asn) + L-Glutamate + Orthophosphate + ADP <=> L-Aspartyl-tRNA(Asn) + L-Glutamine + ATP + H2O (R04212, EC 6.3.5.6). Catalysed by aspartyl-tRNA(Asn)/glutamyl-tRNA(Gln) amidotransferase subunit A: gatA (XH9_04325); aspartyl-tRNA(Asn)/glutamyl-tRNA(Gln) amidotransferase subunit B: gatB (XH9_04320); aspartyl-tRNA(Asn)/glutamyl-tRNA(Gln) amidotransferase subunit C: gatC (XH9_04330).
- L-Cysteine => L-Cysteinyl-tRNA(Cys). ATP + L-Cysteine + tRNA(Cys) <=> AMP + Diphosphate + L-Cysteinyl-tRNA(Cys) (R03650, EC 6.1.1.16). Catalysed by cysteinyl-tRNA synthetase: cysS (XH9_06110).
- Glutaminyl-tRNA => L-Glutamyl-tRNA(Gln). Glutaminyl-tRNA + L-Glutamate + Orthophosphate + ADP <=> L-Glutamyl-tRNA(Gln) + L-Glutamine + ATP + H2O (R03905, EC 6.3.5.7). Catalysed by aspartyl-tRNA(Asn)/glutamyl-tRNA(Gln) amidotransferase subunit A: gatA; aspartyl-tRNA(Asn)/glutamyl-tRNA(Gln) amidotransferase subunit B: gatB; aspartyl-tRNA(Asn)/glutamyl-tRNA(Gln) amidotransferase subunit C: gatC.
- Glycine => Glycyl-tRNA(Gly). ATP + Glycine + tRNA(Gly) <=> AMP + Diphosphate + Glycyl-tRNA(Gly) (R03654, EC 6.1.1.14). Catalysed by glycyl-tRNA synthetase: XH9_04160.
- L-Histidine => L-Histidyl-tRNA(His). ATP + L-Histidine + tRNA(His) <=> AMP + Diphosphate + L-Histidyl-tRNA(His) (R03655, EC 6.1.1.21). Catalysed by histidyl-tRNA synthetase: hisS (XH9_17155).
- L-Isoleucine => L-Isoleucyl-tRNA(Ile). ATP + L-Isoleucine + tRNA(Ile) <=> AMP + Diphosphate + L-Isoleucyl-tRNA(Ile) (R03656, EC 6.1.1.5). Catalysed by isoleucyl-tRNA synthetase: ileS (XH9_16570).
- L-Leucine => L-Leucyl-tRNA. ATP + L-Leucine + tRNA(Leu) <=> AMP + Diphosphate + L-Leucyl-tRNA (R03657, EC 6.1.1.4). Catalysed by leucyl-tRNA synthetase: leuS (XH9_00150).
- L-Lysine => L-Lysyl-tRNA. ATP + L-Lysine + tRNA(Lys) <=> AMP + Diphosphate + L-Lysyl-tRNA (R03658, EC 6.1.1.6). Catalysed by lysyl-tRNA synthetase, class II: lysS (XH9_08040).
- L-Methionine => L-Methionyl-tRNA. ATP + L-Methionine + tRNA(Met) <=> AMP + Diphosphate + L-Methionyl-tRNA (R03659, EC 6.1.1.10). Catalysed by methionyl-tRNA synthetase: metG (XH9_01625).
- L-Methionyl-tRNA + 10-Formyltetrahydrofolate <=> Tetrahydrofolate + N-Formylmethionyl-tRNA (R03940, EC 2.1.2.9). Catalysed by methionyl-tRNA formyltransferase: fmt (XH9_15600).
- L-Phenylalanine => L-Phenylalanyl-tRNA(Phe). ATP + L-Phenylalanine + tRNA(Phe) <=> AMP + Diphosphate + L-Phenylalanyl-tRNA(Phe) (R03660, EC 6.1.1.20). Catalysed by phenylalanyl-tRNA synthetase alpha chain: pheS (XH9_03065); phenylalanyl-tRNA synthetase beta chain: pheT (XH9_03060).
- L-Proline => L-Prolyl-tRNA(Pro). ATP + L-Proline + tRNA(Pro) <=> AMP + Diphosphate + L-Prolyl-tRNA(Pro) (R03661, EC 6.1.1.15). Catalysed by prolyl-tRNA synthetase: XH9_03765.
- L-Serine => L-Seryl-tRNA(Ser). ATP + L-Serine + tRNA(Ser) <=> AMP + Diphosphate + L-Seryl-tRNA(Ser) (R03662, EC 6.1.1.11). Catalysed by seryl-tRNA synthetase: serS (XH9_08220).
- L-Threonine => L-Threonyl-tRNA(Thr). ATP + L-Threonine + tRNA(Thr) <=> AMP + Diphosphate + L-Threonyl-tRNA(Thr) (R03663, EC 6.1.1.3). Catalysed by threonyl-tRNA synthetase: thrS (XH9_16910).
- L-Tryptophan => L-Tryptophanyl-tRNA(Trp). ATP + L-Tryptophan + tRNA(Trp) <=> AMP + Diphosphate + L-Tryptophanyl-tRNA(Trp) (R03664, EC 6.1.1.2). Catalysed by tryptophanyl-tRNA synthetase: trpS (XH9_05090).
- L-Valine => L-Valyl-tRNA(Val). ATP + L-Valine + tRNA(Val) <=> AMP + Diphosphate + L-Valyl-tRNA(Val) (R03665, EC 6.1.1.9). Catalysed by valyl-tRNA synthetase: valS (XH9_16480).
- L-Aspartate => L-Aspartyl-tRNA(Asp). tRNA(Asp) + L-Aspartate + ATP <=> L-Aspartyl-tRNA(Asp) + Diphosphate + AMP (R05577, EC 6.1.1.12). Catalysed by aspartyl-tRNA synthetase: aspS (XH9_17160).
- L-Glutamate => L-Glutamyl-tRNA(Glu). tRNA(Glu) + L-Glutamate + ATP <=> L-Glutamyl-tRNA(Glu) + Diphosphate + AMP (R05578, EC 6.1.1.17). Catalysed by glutamyl-tRNA synthetase: gltX (XH9_01590), gluQRS (XH9_07020).
- L-Serine => L-Seryl-tRNA(Sec). ATP + L-Serine + tRNA(Sec) <=> AMP + Diphosphate + L-Seryl-tRNA(Sec) (R08218, EC 6.1.1.11). Catalysed by seryl-tRNA synthetase: serS.

## Other genes on the map
- XH9_08480: tRNA-Ala [K14218]
- XH9_08485: tRNA-Ala [K14218]
- XH9_11985: tRNA-Ala [K14218]
- XH9_16660: tRNA-Ala [K14218]
- XH9_02475: tRNA-Arg [K14219]
- XH9_05855: tRNA-Arg [K14219]
- XH9_06275: tRNA-Arg [K14219]
- XH9_06285: tRNA-Arg [K14219]
- XH9_16360: tRNA-Arg [K14219]
- XH9_03995: tRNA-Asn [K14220]
- XH9_04115: tRNA-Asn [K14220]
- XH9_07610: tRNA-Asp [K14221]
- XH9_07620: tRNA-Asp [K14221]
- XH9_15580: tRNA-Cys [K14222]
- XH9_01585: tRNA-Gln [K14223]
- XH9_04690: tRNA-Gln [K14223]
- XH9_06050: tRNA-Gln [K14223]
- XH9_01580: tRNA-Glu [K14224]
- XH9_06045: tRNA-Glu [K14224]
- XH9_07625: tRNA-Glu [K14224]
- XH9_12865: tRNA-Gly [K14225]
- XH9_15555: tRNA-Gly [K14225]
- XH9_15560: tRNA-Gly [K14225]
- XH9_15570: tRNA-Gly [K14225]
- XH9_15585: tRNA-Gly [K14225]
- XH9_16430: tRNA-Gly [K14225]
- XH9_00765: tRNA-His [K14226]
- XH9_00775: tRNA-His [K14226]
- XH9_08490: tRNA-Ile [K14227]
- XH9_00550: tRNA-Leu [K14228]
- XH9_01815: tRNA-Leu [K14228]
- XH9_04935: tRNA-Leu [K14228]
- XH9_08380: tRNA-Leu [K14228]
- XH9_15735: tRNA-Leu [K14228]
- XH9_01825: tRNA-Lys [K14229]
- XH9_01830: tRNA-Lys [K14229]
- XH9_01835: tRNA-Lys [K14229]
- XH9_07910: tRNA-Lys [K14229]
- XH9_03975: tRNA-Ile [K14230]
- XH9_13655: tRNA-Met [K14230]
- XH9_14855: tRNA-Met [K14230]
- XH9_14860: tRNA-Met [K14230]
- XH9_14870: tRNA-Met [K14230]
- XH9_07615: tRNA-Phe [K14231]
- XH9_02785: tRNA-Pro [K14232]
- XH9_06055: tRNA-Pro [K14232]
- XH9_16435: tRNA-Pro [K14232]
- XH9_16440: tRNA-Pro [K14232]
- XH9_16445: tRNA-Pro [K14232]
- XH9_06210: tRNA-Ser [K14233]
- XH9_06225: tRNA-Ser [K14233]
- XH9_06420: tRNA-Ser [K14233]
- XH9_07005: tRNA-Ser [K14233]
- XH9_05990: tRNA-Thr [K14234]
- XH9_06180: tRNA-Thr [K14234]
- XH9_13645: tRNA-Thr [K14234]
- XH9_13650: tRNA-Thr [K14234]
- XH9_13795: tRNA-Trp [K14235]
- XH9_17250: tRNA-Trp [K14235]
- XH9_13605: tRNA-Tyr [K14236]
- XH9_00945: tRNA-Val [K14237]
- XH9_00965: tRNA-Val [K14237]
- XH9_05960: tRNA-Val [K14237]
- XH9_15565: tRNA-Val [K14237]
- XH9_15575: tRNA-Val [K14237]
